Organism: Paracoccus laeviglucosivorans. Proteins placed by automatic annotation (unreviewed entries).

Member: ethanolamine ammonia-lyase (EC 4.3.1.7). Genes: eutC (SAMN06265221_11773, A0A521F2K2), eutB (SAMN06265221_11774, A0A521F2S3)
  ethanolamine = acetaldehyde + NH4(+) [RHEA:15313]

Pathway: ethanolamine degradation (amine and polyamine degradation) in Paracoccus laeviglucosivorans.
